Arginine and proline metabolism in Nocardia terpenica IFM 0406
Subsystem of EMBL GEMs Nocardia terpenica IFM 0406, a genome-scale metabolic model of Nocardia terpenica IFM 0406. It holds 35 reactions and 41 genes.
The model file names no subsystems; reactions are grouped by the subsystem or pathway that their identifiers have in BiGG, VMH, KEGG or MetaCyc, so a group may be only a fragment of its pathway.

reaction | equation | compartment | EC | gene rule | PMID
ACODA: Acetylornithine deacetylase | N2-Acetyl-L-ornithine + H2O => Acetate + Ornithine | cytosol | 3.5.1.16 | WP_082871457.1 | -
OCBT: Ornithine carbamoyltransferase | Carbamoyl phosphate + Ornithine <=> L-Citrulline + H+ + Phosphate | cytosol | 2.1.3.3 | WP_067584372.1 or WP_067591236.1 | -
ARGSS: Argininosuccinate synthase | L-Aspartate + ATP + L-Citrulline => AMP + N(omega)-(L-Arginino)succinate + H+ + Diphosphate | cytosol | 6.3.4.5 | WP_067591181.1 | -
ARGSL: Argininosuccinate lyase | N(omega)-(L-Arginino)succinate <=> L-Arginine + Fumarate | cytosol | 4.3.2.1 | WP_067591175.1 | -
ARGDC: Arginine decarboxylase | L-Arginine + H+ => Agmatine + CO2 | cytosol | 4.1.1.19 | WP_067595615.1 | -
ORNCD: Ornithine cyclodeaminase | Ornithine => Ammonium + L-Proline | cytosol | 4.3.1.12 | WP_067577929.1 or WP_067578062.1 or WP_067578185.1 | -
PROD2: Proline dehydrogenase | FAD + L-Proline => 1-Pyrroline-5-carboxylate + FADH2 + H+ | cytosol | 1.5.99.8 | WP_067576879.1 | -
P5CD: 1-pyrroline-5-carboxylate dehydrogenase | 1-Pyrroline-5-carboxylate + 2 H2O + NAD+ => L-Glutamate + H+ + NADH | cytosol | 1.5.1.12 | WP_067591709.1 | -
ACGS: N-acetylglutamate synthase | Acetyl-CoA + L-Glutamate => N-Acetyl-L-glutamate + CoA + H+ | cytosol | 2.3.1.1 | WP_067591245.1 or WP_082871262.1 | -
ACGK: Acetylglutamate kinase | N-Acetyl-L-glutamate + ATP => N-Acetyl-L-glutamyl 5-phosphate + ADP | cytosol | 2.7.2.8 | WP_067591242.1 | -
AGPR: N-acetyl-g-glutamyl-phosphate reductase | N-Acetyl-L-glutamate 5-semialdehyde + NADP+ + Phosphate <=> N-Acetyl-L-glutamyl 5-phosphate + H+ + NADPH | cytosol | 1.2.1.38 | WP_067591248.1 | -
ACOTA: Acetylornithine transaminase | N2-Acetyl-L-ornithine + 2-Oxoglutarate <=> N-Acetyl-L-glutamate 5-semialdehyde + L-Glutamate | cytosol | 2.6.1.11 | WP_067586462.1 or WP_067591239.1 | -
NACODA: N-acetylornithine deacetylase | N-Acetyl-L-glutamate 5-semialdehyde + H2O => Acetate + L-Glutamate 5-semialdehyde | cytosol | - | WP_082871457.1 | -
G5SADs: L-glutamate 5-semialdehyde dehydratase (spontaneous) | L-Glutamate 5-semialdehyde => 1-Pyrroline-5-carboxylate + H+ + H2O | cytosol | - | none (spontaneous) | -
P5CR: Pyrroline-5-carboxylate reductase | 1-Pyrroline-5-carboxylate + 2 H+ + NADPH => NADP+ + L-Proline | cytosol | 1.5.1.2 | WP_067594546.1 | -
P5CRx: Pyrroline-5-carboxylate reductase(nadh) | 1-Pyrroline-5-carboxylate + 2 H+ + NADH => NAD+ + L-Proline | cytosol | 1.5.99.8 | WP_067594546.1 | -
GLU5K: Glutamate 5-kinase | ATP + L-Glutamate => ADP + L-Glutamate 5-phosphate | cytosol | 2.7.2.11 | WP_067596183.1 | -
G5SD: Glutamate-5-semialdehyde dehydrogenase | L-Glutamate 5-phosphate + H+ + NADPH => L-Glutamate 5-semialdehyde + NADP+ + Phosphate | cytosol | 1.2.1.41 | WP_067593173.1 | -
G5SD2: Glutamate 5 semialdehyde dehydrogenase | L-Glutamate 5-phosphate + H+ + NADH => L-Glutamate 5-semialdehyde + NAD+ + Phosphate | cytosol | 1.2.1.41 | WP_067593173.1 | -
UNK3: 2-keto-4-methylthiobutyrate transamination | L-Glutamate + 2-keto-4-methylthiobutyrate => 2-Oxoglutarate + L-Methionine | cytosol | 2.6.1.5, 2.6.1.57 | WP_067585985.1 | -
ABTA: 4-aminobutyrate transaminase | 4-Aminobutanoate + 2-Oxoglutarate => L-Glutamate + Succinic semialdehyde | cytosol | 2.6.1.19 | WP_067582414.1 or WP_067586592.1 or WP_082870874.1 | -
SSALx: Succinate-semialdehyde dehydrogenase (NAD) | H2O + NAD+ + Succinic semialdehyde => 2 H+ + NADH + Succinate | cytosol | 1.2.1.24 | WP_067577161.1 or WP_067583435.1 or WP_067583507.1 or WP_067595565.1 or (WP_067577161.1 and WP_067589172.1) | -
SSALy: Succinate-semialdehyde dehydrogenase (NADP) | H2O + NADP+ + Succinic semialdehyde => 2 H+ + NADPH + Succinate | cytosol | 1.2.1.79 | WP_067577161.1 or WP_067578260.1 or WP_067583507.1 or WP_067589172.1 or WP_067593871.1 or WP_067595565.1 or (WP_067577161.1 and WP_067589172.1) | -
ORNTA: Ornithine transaminase | 2-Oxoglutarate + Ornithine => L-Glutamate + L-Glutamate 5-semialdehyde | cytosol | 2.6.1.13 | WP_067583511.1 | -
PTRCTA: Putrescine Transaminase | 2-Oxoglutarate + Putrescine => 4-Aminobutanal + L-Glutamate | cytosol | 2.6.1.82 | WP_067583511.1 or WP_067586592.1 | -
ABUTD: Aminobutyraldehyde dehydrogenase | 4-Aminobutanal + H2O + NAD+ => 4-Aminobutanoate + 2 H+ + NADH | cytosol | 1.2.1.3 | WP_067582409.1 or WP_067588717.1 | -
ORNDC: Ornithine Decarboxylase | H+ + Ornithine => CO2 + Putrescine | cytosol | 4.1.1.17 | WP_067587229.1 | -
SPMS: Spermidine synthase | S-Adenosylmethioninamine + Putrescine => 5-Methylthioadenosine + H+ + Spermidine | cytosol | 2.5.1.16 | - | -
MTAP: 5  methylthioadenosine phosphorylase | 5-Methylthioadenosine + Phosphate => Adenine + 5-Methylthio-5-deoxy-D-ribose 1-phosphate | cytosol | 2.4.2.28 | WP_067585341.1 | -
MTRI: 5-methylthioribose-1-phosphate isomerase | 5-Methylthio-5-deoxy-D-ribose 1-phosphate <=> 5-Methylthio-5-deoxy-D-ribulose 1-phosphate | cytosol | 5.3.1.23 | WP_067589182.1 | -
MDRPD: 5-Methylthio-5-deoxy-D-ribulose 1-phosphate dehydratase | 5-Methylthio-5-deoxy-D-ribulose 1-phosphate => H2O + 2,3-diketo-5-methylthio-1-phosphopentane | cytosol | 4.2.1.109 | - | -
DKMPPD: 2,3-diketo-5-methylthio-1-phosphopentane degradation reaction | H2O + O2 + 2,3-diketo-5-methylthio-1-phosphopentane => Formate + 2 H+ + Phosphate + 2-keto-4-methylthiobutyrate | cytosol | - | - | -
ADMDC: Adenosylmethionine decarboxylase | S-Adenosyl-L-methionine + H+ => S-Adenosylmethioninamine + CO2 | cytosol | 4.1.1.50 | WP_067587226.1 | -
AMPTASEPG: Aminopeptidase (pro-gly) | H2O + L-Prolinylglycine => Glycine + L-Proline | cytosol | - | WP_067591895.1 | -
CBPS: Carbamoyl-phosphate synthase (glutamine-hydrolysing) | 2 ATP + L-Glutamine + H2O + Bicarbonate => 2 ADP + Carbamoyl phosphate + L-Glutamate + 2 H+ + Phosphate | cytosol | 6.3.5.5 | WP_067588190.1 or WP_067588193.1 | -